# Nitrogen metabolism - Mangrovibacillus cuniculi
KEGG pathway mcui00910
Organism: Mangrovibacillus cuniculi (Prokaryotes > Bacteria > Bacilli > Mangrovibacillus)
Genes are placed on KEGG's reference pathway by orthology. The organism may not use every step.
Class: Metabolism > Energy metabolism

The biological process of the nitrogen cycle is a complex interplay among different microorganisms catalyzing different reactions, where nitrogen is found in various oxidation states ranging from +5 in nitrate to -3 in ammonia. The core nitrogen cycle involves four reduction pathways and two oxidation pathways. Nitrogen fixation is the process of reducing atmospheric molecular nitrogen to ammonia, a biologically useful reduced form incorporated into amino acids and other vital compounds. The ability of fixing atmospheric nitrogen by the nitrogenase enzyme complex is present in restricted prokaryotes (diazotrophs). The other reduction pathways are assimilatory nitrate reduction and dissimilatory nitrate reduction both for conversion to ammonia, and denitrification. Denitrification is a respiration in which nitrate or nitrite is reduced as a terminal electron acceptor under low oxygen or anoxic conditions, producing gaseous nitrogen compounds (N2, NO and N2O) to the atmosphere. The two oxidation pathways are nitrification and anaerobic ammonium oxidation (anammox). Nitrification is the oxidation of ammonia (NH3) with oxygen into nitrite followed by the oxidation of nitrite into nitrate. The first step is performed by ammonia-oxidizing microorganisms (e.g., Nitrosomonas and Nitrosococcus) and the second step by nitrite-oxidizing microorganisms (e.g., Nitrobacter). Anammox is a biochemical process of oxidizing ammonium (NH4+) into dinitrogen gas (N2) using nitrite as an electron acceptor. It occurs in the anammoxosome, a membrane bound compartment inside the cytoplasm, of anammox bacteria (e.g., Planctomycetes).

## Reactions
Ammonia => L-Glutamine. ATP + L-Glutamate + Ammonia <=> ADP + Orthophosphate + L-Glutamine (R00253, EC 6.3.1.2). Catalysed by glutamine synthetase: glnA (G8O30_05400).
L-Glutamate <=> Ammonia. L-Glutamate + NAD+ + H2O <=> 2-Oxoglutarate + Ammonia + NADH + H+ (R00243, EC 1.4.1.2). Catalysed by glutamate dehydrogenase: G8O30_06980.
